D-alanine biosynthesis in Azorhizobium caulinodans ORS 571

Class: Amino-acid biosynthesis. Proteins placed by automatic annotation (unreviewed entries).

Sub-pathway: D-alanine from L-alanine
Step 1 of 1: alanine racemase (EC 5.1.1.1). Genes: AZC_2065 (A8I708)
  L-alanine = D-alanine [RHEA:20249]
